# Protein homeostasis > protein quality control > ribosome-associated chaperone activities

Organism: Spirodela polyrhiza
Source: MapMan bin assignment (PLAZA 5.0)

Protein homeostasis > protein quality control > ribosome-associated chaperone activities > NAC chaperone heterodimer (4):
Spipo0G0133700, Spipo15G0008900, Spipo3G0065900, Spipo6G0011900

Protein homeostasis > protein quality control > ribosome-associated chaperone activities > co-chaperone (Jjj1) (1):
Spipo2G0085900

Protein homeostasis > protein quality control > ribosome-associated chaperone activities > co-chaperone (ZRF) (1):
Spipo21G0004800

Identifier: 19.1.2
Parent bin: Protein homeostasis > protein quality control
Child terms with annotated genes: Protein homeostasis > protein quality control > ribosome-associated chaperone activities > NAC chaperone heterodimer (4); Protein homeostasis > protein quality control > ribosome-associated chaperone activities > co-chaperone (Jjj1) (1); Protein homeostasis > protein quality control > ribosome-associated chaperone activities > co-chaperone (ZRF) (1)
